AMP biosynthesis via salvage pathway in Opisthorchis viverrini

Class: Purine metabolism. Proteins placed by automatic annotation (unreviewed entries).

Sub-pathway: AMP from adenine
Step 1 of 1: adenine phosphoribosyltransferase (EC 2.4.2.7). Genes: T265_09546 (A0A074Z5E3)
  AMP + diphosphate = 5-phospho-alpha-D-ribose 1-diphosphate + adenine [RHEA:16609]

Sub-pathway: AMP from adenosine
Step 1 of 1: adenosine kinase (EC 2.7.1.20). Genes: T265_16251 (A0A074YTY5), T265_16206 (A0A074YYG8), T265_10359 (A0A075A1K6), X801_08583 (A0A1S8WMD6)
  adenosine + ATP = AMP + ADP + H(+) [RHEA:20824]
